# FN1
Organism: Pan troglodytes

Ligands in cell-cell communication lists:
1. TNC: listed by ConnectomeDB2025; inferred from the human pair; PMID 11731446